3-chlorocatechol degradation in Burkholderia ambifaria AMMD

Class: Aromatic compound metabolism. Proteins placed by automatic annotation (unreviewed entries).

Other members. Genes: Bamb_6587 (Q0B142), Bamb_5499 (Q0B477)
